(R)-pantothenate biosynthesis in Chryseobacterium populi

Class: Cofactor biosynthesis. Proteins placed by automatic annotation (unreviewed entries).

Sub-pathway: (R)-pantoate from 3-methyl-2-oxobutanoate
Step 1 of 2: 3-methyl-2-oxobutanoate hydroxymethyltransferase (EC 2.1.2.11). Genes: panB (PMI13_03458, J2K6F4), panB (PMI13_02544, J3CGX0)
  (6R)-5,10-methylene-5,6,7,8-tetrahydrofolate + 3-methyl-2-oxobutanoate + H2O = 2-dehydropantoate + (6S)-5,6,7,8-tetrahydrofolate [RHEA:11824]

Sub-pathway: beta-alanine from L-aspartate
Step 1 of 1: aspartate 1-decarboxylase (EC 4.1.1.11). Genes: panD (PMI13_00707, J2KP26)
  L-aspartate + H(+) = beta-alanine + CO2 [RHEA:19497]

Sub-pathway: (R)-pantothenate from (R)-pantoate and beta-alanine
Step 1 of 1: pantoate--beta-alanine ligase (AMP-forming) (EC 6.3.2.1). Genes: panC (PMI13_01792, J2T4C0)
  (R)-pantoate + beta-alanine + ATP = (R)-pantothenate + AMP + diphosphate + H(+) [RHEA:10912]
